AMP biosynthesis via salvage pathway in Blastomyces percursus

Class: Purine metabolism. Proteins placed by automatic annotation (unreviewed entries).

Sub-pathway: AMP from adenine
Step 1 of 1: adenine phosphoribosyltransferase (EC 2.4.2.7). Genes: ACJ73_09498 (A0A1J9P6C0)
  AMP + diphosphate = 5-phospho-alpha-D-ribose 1-diphosphate + adenine [RHEA:16609]

Sub-pathway: AMP from adenosine
Step 1 of 1: adenosine kinase (EC 2.7.1.20). Genes: ACJ73_05983 (A0A1J9Q2B1)
  adenosine + ATP = AMP + ADP + H(+) [RHEA:20824]
